# Cell cycle organisation > mitosis and meiosis > metaphase to anaphase transition > Anaphase-Promoting Complex/Cyclosome (APC/C)-dependent ubiquitination > APC/C E3 ubiquitin protein ligase complex

Organism: Avicennia marina
Source: MapMan bin assignment (PLAZA 5.0)

Cell cycle organisation > mitosis and meiosis > metaphase to anaphase transition > Anaphase-Promoting Complex/Cyclosome (APC/C)-dependent ubiquitination > APC/C E3 ubiquitin protein ligase complex > platform subcomplex (3):
MSTRG.8339 MSTRG.24615 MSTRG.6616

Cell cycle organisation > mitosis and meiosis > metaphase to anaphase transition > Anaphase-Promoting Complex/Cyclosome (APC/C)-dependent ubiquitination > APC/C E3 ubiquitin protein ligase complex > arc lamp subcomplex (5):
MSTRG.3937, MSTRG.22791, MSTRG.9661, MSTRG.14237, MSTRG.14232

Cell cycle organisation > mitosis and meiosis > metaphase to anaphase transition > Anaphase-Promoting Complex/Cyclosome (APC/C)-dependent ubiquitination > APC/C E3 ubiquitin protein ligase complex > catalytic core subcomplex (2):
- MSTRG.3592
- MSTRG.717

Identifier: 13.3.3.1.1
Parent bin: Cell cycle organisation > mitosis and meiosis > metaphase to anaphase transition > Anaphase-Promoting Complex/Cyclosome (APC/C)-dependent ubiquitination
Child terms with annotated genes: Cell cycle organisation > mitosis and meiosis > metaphase to anaphase transition > Anaphase-Promoting Complex/Cyclosome (APC/C)-dependent ubiquitination > APC/C E3 ubiquitin protein ligase complex > platform subcomplex (3); Cell cycle organisation > mitosis and meiosis > metaphase to anaphase transition > Anaphase-Promoting Complex/Cyclosome (APC/C)-dependent ubiquitination > APC/C E3 ubiquitin protein ligase complex > arc lamp subcomplex (5); Cell cycle organisation > mitosis and meiosis > metaphase to anaphase transition > Anaphase-Promoting Complex/Cyclosome (APC/C)-dependent ubiquitination > APC/C E3 ubiquitin protein ligase complex > catalytic core subcomplex (2)
